Organism: Fraxinus excelsior (European ash)

Inferred computationally, by protein orthology, from the curated rice pathway; names of forms and residue numbers follow that pathway's proteins.

Steps in order:

(1) Conversion of L-Val to KIV
2OG + L-Val → KIV + L-Glu
Takes place in: mitochondrial matrix
Catalyst: FRAEX38873_v2_000004620, branched-chain-amino-acid:2-oxoglutarate transaminase activity (EC 2.6.1.42)
Where:
  2OG = 2-oxoglutarate(2-)
  L-Val = L-valine zwitterion
  KIV = 3-methyl-2-oxobutanoate
  L-Glu = L-glutamate(1-)
Leads to: step 2

(2) Conversion of KIV to ISB-CoA
CoA-SH + KIV + NAD+ → CO2 + ISB-CoA + NADH
Takes place in: mitochondrial matrix
Catalyst: 2-oxoisovalerate dehydrogenase, obsolete branched-chain alpha-keto acid dehydrogenase activity (EC 1.2.1.25)
Where:
  CoA-SH = coenzyme A(4-)
  ISB-CoA = isobutyryl-CoA(4-)
  2-oxoisovalerate dehydrogenase = complex of Homologues of 2-oxoisovalerate dehydrogenase alpha subunit, FRAEX38873_v2_000211800
  Homologues of 2-oxoisovalerate dehydrogenase alpha subunit = any of FRAEX38873_v2_000247890, FRAEX38873_v2_000324920, FRAEX38873_v2_000277020, FRAEX38873_v2_000271310
Leads to: step 3

(3) Conversion of ISB-CoA to MACR-CoA
FAD + ISB-CoA → FADH2 + MACR-CoA
Takes place in: mitochondrial matrix
Catalyst: FRAEX38873_v2_000067700, 3-methylbutanoyl-CoA dehydrogenase activity (EC 1.3.8.4)
Where:
  MACR-CoA = methacrylyl-CoA(4-)
Leads to: step 4

(4) Conversion of MACR-CoA to 3-hydroxy-isobutyryl-CoA
H2O + MACR-CoA → 3-hydroxy-isobutyryl-CoA
Takes place in: mitochondrial matrix
Catalyst: FRAEX38873_v2_000252700, enoyl-CoA hydratase activity (EC 4.2.1.17)
Where:
  3-hydroxy-isobutyryl-CoA = 3-hydroxy-2-methylpropanoyl-CoA
Leads to: step 5

(5) Conversion of 3-hydroxy-isobutyryl-CoA to 3-hydroxy-isobutyrate
H2O + 3-hydroxy-isobutyryl-CoA → 3-hydroxy-isobutyrate + CoA-SH
Takes place in: mitochondrial matrix
Catalyst: FRAEX38873_v2_000162890, 3-hydroxyisobutyryl-CoA hydrolase activity (EC 3.1.2.4)
Where:
  3-hydroxy-isobutyrate = 3-hydroxyisobutyric acid
Leads to: step 6

(6) Conversion of 3-hydroxy-isobutyrate to methylmalonate-semialdehyde
3-hydroxy-isobutyrate + NAD+ → NADH + methylmalonate-semialdehyde
Takes place in: mitochondrial matrix
Catalyst: FRAEX38873_v2_000308020 [mitochondrial inner membrane], 3-hydroxyisobutyrate dehydrogenase activity (EC 1.1.1.31)
Where:
  methylmalonate-semialdehyde = (S)-methylmalonate semialdehyde
Leads to: step 7

(7) Conversion of methylmalonate-semialdehyde to Propionyl-CoA
methylmalonate-semialdehyde + CoA-SH + NAD+ → PROP-CoA + CO2 + NADH
Takes place in: mitochondrial matrix
Catalyst: Homologues of Methylmalonate-semialdehyde dehydrogenase, methylmalonate-semialdehyde dehydrogenase (acylating, NAD+) activity (EC 1.2.1.27)
Where:
  PROP-CoA = propionyl-CoA(4-)
  Homologues of Methylmalonate-semialdehyde dehydrogenase = any of FRAEX38873_v2_000299000, FRAEX38873_v2_000275770, FRAEX38873_v2_000232680

Genes (13): FRAEX38873_v2_000004620, FRAEX38873_v2_000067700, FRAEX38873_v2_000162890, FRAEX38873_v2_000211800, FRAEX38873_v2_000232680, FRAEX38873_v2_000247890, FRAEX38873_v2_000252700, FRAEX38873_v2_000271310, FRAEX38873_v2_000275770, FRAEX38873_v2_000277020, FRAEX38873_v2_000299000, FRAEX38873_v2_000308020, FRAEX38873_v2_000324920

These steps make up the pathway: Valine degradation
Plant Reactome R-FEX-1119479; GO: L-valine catabolic process (GO:0006574)

Parent pathway: Amino acid catabolism